Organism: Xenopus laevis. Proteins placed by automatic annotation (unreviewed entries).

Member: glucosylceramidase (EC 3.2.1.45); galactosylceramidase (EC 3.2.1.46). Genes: gba1.L (Q66IW2)
  a beta-D-glucosyl-(1<->1')-N-acylsphing-4-enine + H2O = an N-acylsphing-4-enine + D-glucose [RHEA:13269]
  cholesteryl 3-beta-D-glucoside + H2O = cholesterol + D-glucose [RHEA:11956]
  a beta-D-glucosyl-(1<->1')-N-acylsphing-4-enine + cholesterol = cholesteryl 3-beta-D-glucoside + an N-acylsphing-4-enine [RHEA:58264]
  a beta-D-galactosyl-(1<->1')-N-acylsphing-4-enine + H2O = D-galactose + an N-acylsphing-4-enine [RHEA:14297]
  1-(beta-D-galactosyl)-N-dodecanoylsphing-4-enine + cholesterol = cholesteryl 3-beta-D-galactoside + N-dodecanoylsphing-4-enine [RHEA:70255]
  beta-D-glucosyl-N-(9Z-octadecenoyl)-sphing-4E-enine + cholesterol = N-(9Z-octadecenoyl)-sphing-4-enine + cholesteryl 3-beta-D-glucoside [RHEA:58324]
  a beta-D-galactosyl-(1<->1')-N-acylsphing-4-enine + cholesterol = cholesteryl 3-beta-D-galactoside + an N-acylsphing-4-enine [RHEA:70235]
  beta-D-glucosyl-N-dodecanoylsphing-4-enine + cholesterol = N-dodecanoylsphing-4-enine + cholesteryl 3-beta-D-glucoside [RHEA:70307]
  beta-D-glucosyl-N-octanoylsphing-4E-enine + cholesterol = N-octanoylsphing-4-enine + cholesteryl 3-beta-D-glucoside [RHEA:70303]
  beta-D-glucosyl-(1<->1')-N-(15Z-tetracosenoyl)-sphing-4-enine + cholesterol = N-(15Z-tetracosenoyl)-sphing-4-enine + cholesteryl 3-beta-D-glucoside [RHEA:70315]
  a beta-D-xylosyl-(1<->1')-N-acylsphing-4-enine + cholesterol = cholesteryl 3-beta-D-xyloside + an N-acylsphing-4-enine [RHEA:70239]
  beta-D-glucosyl-(1<->1)-N-octadecanoylsphing-4-enine + cholesterol = cholesteryl 3-beta-D-glucoside + N-octadecanoylsphing-4-enine [RHEA:70311]
  beta-D-xylosyl-(1<->1')-N-(9Z-octadecenoyl)-sphing-4-enine + cholesterol = cholesteryl 3-beta-D-xyloside + N-(9Z-octadecenoyl)-sphing-4-enine [RHEA:70251]
Member: adrenodoxin-NADP(+) reductase (EC 1.18.1.6). Genes: fdxr.L (Q5XGT9), fdxr.S (A0A1L8EMR0)
  2 reduced [adrenodoxin] + NADP(+) + H(+) = 2 oxidized [adrenodoxin] + NADPH [RHEA:42312]
Other members. Genes: star.S (Q2TAP7), LOC108695784 (A0A1L8FK32), fdxr.L (A0A8J0PZU4)

Pathway: cholesterol metabolism (steroid metabolism) in Xenopus laevis.
